MapMan bin: Vesicle trafficking > retrograde trafficking > Retromer-mediated protein recycling > Retromer complex > component VPS26
Species: Glycine max
Database: MapMan bin assignment (MapMan store resource 533)
Identifier: 22.2.4.1.3
Parent bin: Vesicle trafficking > retrograde trafficking > Retromer-mediated protein recycling > Retromer complex

Genes assigned to this bin (3):
- LOC100788855 (vacuolar protein sorting-associated protein 26-like)
- LOC100813307 (vacuolar protein sorting-associated protein 26A)
- LOC100813795 (vacuolar protein sorting-associated protein 26A)
